Organism: Rattus norvegicus (translated from human by orthology)

Regulation collected from pathway and interaction resources:
- A0A0G2K8Y1 acts on [this gene product] [PhosphoPoint, SPIKE; PMID 14743216, 17145710]
- A6IC17 acts on [this gene product] [PhosphoPoint, SPIKE; PMID 14743216, 17145710]
- Pak3 (Serine/threonine-protein kinase PAK 3) activates [this gene product] [HPRD, HPRD-phos, PhosphoPoint, PhosphoSite, SIGNOR, Wang, iPTMnet, phosphoELM; PMID 11517222, 20068231]
- Ripk3 acts on [this gene product] [PhosphoPoint, SPIKE; PMID 14743216, 17145710]
- Signalling regulators without a cited paper, each activates [this gene product]: Tp53 [Wang]
- A0A0G2JSI8 regulates transcription of [this gene product] [HTRIdb; PMID 20610535]
- Binding partners, no direction known: A0A0G2JUH9 [HINT, Lit-BM-17; PMID 17635994, 26451915, 26971995, 31371777, 31744880]; A0A0G2JZP9 [HPRD, SPIKE; PMID 15231748]; A0A8I6B409 [HPRD, SPIKE; PMID 16169070, 15037754, 17145710]; A0A8I6G7U9 [BioGRID, HINT, HPRD, IntAct, SPIKE; PMID 12857860, 16908842, 17353931, 26971995, 35271311, 10198040, 17145710, 17187061]; Apc [SPIKE; PMID 20936779]; Arhgef12 [HINT, IntAct; PMID 29467281, 33961781, 35271311]; Calm1 [HPRD, SPIKE; PMID 16169070, 15037754, 17145710]; Calm2 [HPRD, SPIKE; PMID 16169070, 15037754, 17145710]; Calm2-ps2 [HPRD, SPIKE; PMID 16169070, 15037754, 17145710]; Cdc42 [SPIKE; PMID 20936779]; Cdh1 [BioGRID, HINT, InnateDB; PMID 23007415, 17664339]; Dab2 [BioGRID, HINT, HPRD, Lit-BM-17, SPIKE; PMID 17187061, 11906161, 11967127, 15837803, 18429820, 19805065, 31744880, 33372034, 19855435, 22323290, 16713569]; Fus [SPIKE; PMID 19558455]; Lmtk2 [HINT, Lit-BM-17; PMID 18029400, 18429820, 19855435]; Lrch3 [HINT, IntAct; PMID 29467281, 35271311]; [this gene product] [BioGRID, DIP, HINT, IntAct; PMID 22992744, 18511944, 19805065, 31371777, 31744880, 33372034]; Optn [HINT, Lit-BM-17; PMID 15837803, 19805065, 26451915, 26971995, 31371777, 20161783]; Rnf11l2 [HPRD, SPIKE; PMID 15231748]; Tom1 [HINT, Lit-BM-17; PMID 23023224, 31371777, 35271311]; Tom1l2 [HINT, IntAct, Lit-BM-17; PMID 23023224, 35271311, 37019113]; Ubc [HINT, Lit-BM-17; PMID 26971995, 28190767, 29398621, 31371777, 16196087, 17550899]

Target: Myo6
Identifier: A0A8I6ACM8